Chorismate biosynthesis in Paracoccus aminophilus JCM 7686

Class: Metabolic intermediate biosynthesis. Proteins placed by automatic annotation (unreviewed entries).

Sub-pathway: chorismate from D-erythrose 4-phosphate and phosphoenolpyruvate
Step 2 of 7: 3-dehydroquinate synthase (EC 4.2.3.4). Genes: aroB (JCM7686_1565, S5YTW7)
  7-phospho-2-dehydro-3-deoxy-D-arabino-heptonate = 3-dehydroquinate + phosphate [RHEA:21968]
Step 3 of 7: 3-dehydroquinate dehydratase (EC 4.2.1.10). Genes: aroQ (JCM7686_0129, S5XV69)
  3-dehydroquinate = 3-dehydroshikimate + H2O [RHEA:21096]
Step 4 of 7: shikimate dehydrogenase (NADP(+)) (EC 1.1.1.25). Genes: aroE (JCM7686_3459, S5XSS2)
  shikimate + NADP(+) = 3-dehydroshikimate + NADPH + H(+) [RHEA:17737]
Step 5 of 7: shikimate kinase (EC 2.7.1.71). Genes: aroK (JCM7686_1566, S5XU12)
  shikimate + ATP = 3-phosphoshikimate + ADP + H(+) [RHEA:13121]
Step 6 of 7: 3-phosphoshikimate 1-carboxyvinyltransferase (EC 2.5.1.19). Genes: aroA (JCM7686_2488, S5YWI7)
  3-phosphoshikimate + phosphoenolpyruvate = 5-O-(1-carboxyvinyl)-3-phosphoshikimate + phosphate [RHEA:21256]
Step 7 of 7: chorismate synthase (EC 4.2.3.5). Genes: aroC (JCM7686_0904, S5Y9I9)
  5-O-(1-carboxyvinyl)-3-phosphoshikimate = chorismate + phosphate [RHEA:21020]
